# PH01000225G0780 targets

Organism: Phyllostachys heterocycla
Source: PlantRegMap
Method: promoter motif matches that lie in conserved elements or pass the FunTFBS conservation filter

Targets with a functional binding site (FunTFBS) (25):
PH01000030G1980, PH01000045G1540, PH01000063G1650, PH01000082G1200, PH01000117G0560, PH01000120G0370, PH01000144G0520, PH01000236G0850, PH01000358G0440, PH01000464G0720, PH01000723G0520, PH01001072G0150, PH01001109G0290, PH01001258G0330, PH01001671G0400, PH01001679G0290, PH01001846G0070, PH01001865G0200, PH01002594G0090, PH01003143G0080, PH01003222G0150, PH01003396G0070, PH01003553G0160, PH01004220G0090, PH01004295G0070

Targets with a motif in a conserved element (25):
PH01000012G2360, PH01000045G0040, PH01000073G1000, PH01000075G1830, PH01000089G0920, PH01000192G0980, PH01000255G0720, PH01000317G0210, PH01000390G0410, PH01000575G0620, PH01000621G0330, PH01000714G0630, PH01000749G0820, PH01001009G0380, PH01001580G0060, PH01001672G0180, PH01001775G0330, PH01001918G0040, PH01002626G0240, PH01003243G0130, PH01003486G0160, PH01003621G0130, PH01003832G0100, PH01003832G0110, PH01005870G0010
